phaeogem Laminaria digitata MALE, a genome-scale metabolic model of Laminaria digitata: subsystems with one or two reactions (part 9 of 24)

- (+)-dihydrokaempferol + NADPH + H+ -> (2R,3S,4S)-leucopelargonidin + NADP+ in the cytosol. cis-3,4-leucopelargonidin:NADP+ 4-oxidoreductase, encoded by (L_digitata_M_contig147424_1_1 and L_digitata_M_contig103701_2_1) or (L_digitata_M_contig108207_1_1 and L_digitata_M_contig122579_2_1) or (L_digitata_M_contig154605_2_1).
- (+)-taxifolin + NADPH + 2 H+ -> (2R,3S,4S)-leucocyanidin + NADP+ in the cytosol. leucocyanidin:NADP+ 4-oxidoreductase, encoded by (L_digitata_M_contig147424_1_1 and L_digitata_M_contig103701_2_1) or (L_digitata_M_contig108207_1_1 and L_digitata_M_contig122579_2_1) or (L_digitata_M_contig154605_2_1).
Subsystem: leucopelargonidin and leucocyanidin biosynthesis

- precorrin-2 + NAD+ -> 2 H+ + sirohydrochlorin + NADH in the cytosol. S-Adenosyl-L-methionine:uroporphyrin-III C-methyltransferase, encoded by (L_digitata_M_contig87321_1_1) or (L_digitata_M_contig114946_2_1).
- sirohydrochlorin + Fe2+ -> 2 H+ + siroheme in the cytosol. S-Adenosyl-L-methionine:uroporphyrin-III C-methyltransferase, encoded by (L_digitata_M_contig41622_3_1 and L_digitata_M_contig50184_1_1) or (L_digitata_M_contig50184_1_1) or (L_digitata_M_contig87321_1_1) or (L_digitata_M_contig114946_2_1).
Subsystem: siroheme biosynthesis

- precorrin-2 + NAD+ -> 2 H+ + sirohydrochlorin + NADH in the cytosol. S-Adenosyl-L-methionine:uroporphyrin-III C-methyltransferase, encoded by (L_digitata_M_contig87321_1_1) or (L_digitata_M_contig114946_2_1).
Subsystem: factor 430 biosynthesis

- (S)-2-chloropropanoate + H2O -> (R)-lactate + chloride + H+ in the cytosol. 2-chloroacrylate reductase, encoded by (L_digitata_M_contig151243_1_1) or (L_digitata_M_contig92676_2_1).
- a ubiquinone + (R)-lactate -> a ubiquinol + pyruvate in the cytosol. D-lactate dehydrogenase, encoded by L_digitata_M_contig93612_1_1.
Subsystem: 2-chloroacrylate degradation I

- a ubiquinone + (R)-lactate -> a ubiquinol + pyruvate in the cytosol. D-lactate dehydrogenase, encoded by L_digitata_M_contig93612_1_1.
Subsystem: D-lactate to cytochrome bo oxidase electron transfer

- (R)-lactate + NAD+ <-> pyruvate + NADH + H+ in the cytosol. D-lactate dehydrogenase, encoded by (L_digitata_M_contig61887_1_2 and L_digitata_M_contig57606_1_1) or (L_digitata_M_contig26031_1_1) or (L_digitata_M_contig61887_1_2 and L_digitata_M_contig23342_1_1 and L_digitata_M_contig57606_1_1) or (L_digitata_M_contig6227_2_1) or (L_digitata_M_contig61887_1_2) or (L_digitata_M_contig149232_1_1 and L_digitata_M_contig23342_1_1 and L_digitata_M_contig57606_1_1 and L_digitata_M_contig111213_1_1 and L_digitata_M_contig41311_4_1 and L_digitata_M_contig61887_1_2 and L_digitata_M_contig142746_1_1 and L_digitata_M_contig111218_1_1 and L_digitata_M_contig65815_1_1 and L_digitata_M_contig90933_1_1 and L_digitata_M_contig131790_1_1) or (L_digitata_M_contig142746_1_1).
Subsystem: PWY-8274

- β-nicotinate D-ribonucleotide + 5,6-dimethylbenzimidazole -> α-ribazole 5'-phosphate + nicotinate + H+ in the cytosol. Nicotinate-nucleotide:dimethylbenzimidazole, encoded by (L_digitata_M_contig151055_1_1 and L_digitata_M_contig58381_1_1 and L_digitata_M_contig107437_1_1) or (L_digitata_M_contig58381_1_1 and L_digitata_M_contig107437_1_1) or (L_digitata_M_contig107437_1_1) or (L_digitata_M_contig58381_1_1) or (L_digitata_M_contig151055_1_1).
Subsystem: adenosylcobalamin biosynthesis from adenosylcobinamide-GDP I

- all-trans-octaprenyl diphosphate + 1,4-dihydroxy-2-naphthoate + H+ -> demethylmenaquinol-8 + diphosphate + CO2 in the cytosol. 1,4-dihydroxy-2-naphthoate octaprenyltransferase, encoded by L_digitata_M_contig52817_3_1.
Subsystem: demethylmenaquinol-8 biosynthesis I

- H+ + a di-trans, poly-cis-polyprenol + NADPH -> a dolichol + NADP+ in the cytosol. RXN-9971, encoded by L_digitata_M_contig26030_4_1.
- a dolichol + CTP -> a dolichyl phosphate + CDP + H+ in the cytosol. CTP:dolichol O-phosphotransferase, encoded by (L_digitata_M_contig40348_1_1 and L_digitata_M_contig18834_1_1 and L_digitata_M_contig7737_1_1) or (L_digitata_M_contig7737_1_1) or (L_digitata_M_contig18834_1_1) or (L_digitata_M_contig40348_1_1 and L_digitata_M_contig7737_1_1).
Subsystem: dolichol and dolichyl phosphate biosynthesis

- H+ + L-dopa -> dopamine + CO2 in the cytosol. 3-Hydroxy-L-tyrosine carboxy-lyase, encoded by (L_digitata_M_contig436_1_1) or (L_digitata_M_contig57974_1_1) or (L_digitata_M_contig6746_2_1) or (L_digitata_M_contig8255_4_1 and L_digitata_M_contig19948_2_1 and L_digitata_M_contig19948_3_1 and L_digitata_M_contig11573_2_1 and L_digitata_M_contig8255_1_1 and L_digitata_M_contig50476_1_1 and L_digitata_M_contig11573_1_1 and L_digitata_M_contig436_1_1) or (L_digitata_M_contig6746_1_1) or (L_digitata_M_contig19948_2_1 and L_digitata_M_contig19948_3_1) or (L_digitata_M_contig18478_3_1) or (L_digitata_M_contig50476_1_1) or (L_digitata_M_contig11573_1_1) or (L_digitata_M_contig8255_4_1) or (L_digitata_M_contig6746_2_1 and L_digitata_M_contig57_11_6 and L_digitata_M_contig18478_1_1) or (L_digitata_M_contig8255_1_1) or (L_digitata_M_contig8255_1_1 and L_digitata_M_contig436_1_1) or (L_digitata_M_contig18478_1_1) or (L_digitata_M_contig11573_2_1 and L_digitata_M_contig8255_1_1 and L_digitata_M_contig11573_1_1 and L_digitata_M_contig436_1_1) or (L_digitata_M_contig71863_1_1 and L_digitata_M_contig57974_1_1 and L_digitata_M_contig103681_1_1) or (L_digitata_M_contig44409_1_1 and L_digitata_M_contig7966_1_1) or (L_digitata_M_contig11573_2_1) or (L_digitata_M_contig112728_1_1) or (L_digitata_M_contig71934_1_1) or (L_digitata_M_contig8255_4_1 and L_digitata_M_contig19948_2_1 and L_digitata_M_contig19948_3_1 and L_digitata_M_contig11573_2_1 and L_digitata_M_contig8255_1_1 and L_digitata_M_contig11573_1_1 and L_digitata_M_contig436_1_1).
- 2 L-ascorbate + 2 H+ + dopamine + dioxygen -> (R)-noradrenaline + 2 monodehydroascorbate radical + H2O in the cytosol. 3,4-Dihydroxyphenetylamine,ascorbate:oxygen oxidoreductase, encoded by (L_digitata_M_contig13343_1_1) or (L_digitata_M_contig13373_1_1).
Subsystem: catecholamine biosynthesis

- dTTP + α-D-glucopyranose 1-phosphate + H+ -> dTDP-α-D-glucose + diphosphate in the cytosol. dTTP:alpha-D-glucose-1-phosphate thymidylyltransferase, encoded by (L_digitata_M_contig111976_1_1 and L_digitata_M_contig142436_1_1) or (L_digitata_M_contig78921_1_1 and L_digitata_M_contig130070_1_1) or (L_digitata_M_contig112998_2_1 and L_digitata_M_contig76014_1_1) or (L_digitata_M_contig129313_1_1).
- dTDP-α-D-glucose -> dTDP-4-dehydro-6-deoxy-α-D-glucopyranose + H2O in the cytosol. dTDPglucose 4,6-hydro-lyase, encoded by (L_digitata_M_contig1602_2_1) or (L_digitata_M_contig1660_6_4) or (L_digitata_M_contig554_3_1) or (L_digitata_M_contig554_3_1 and L_digitata_M_contig61331_1_1) or (L_digitata_M_contig61331_1_1) or (L_digitata_M_contig101492_1_1 and L_digitata_M_contig1602_2_1) or (L_digitata_M_contig82352_3_1) or (L_digitata_M_contig1660_6_4 and L_digitata_M_contig17689_2_1 and L_digitata_M_contig88929_1_1 and L_digitata_M_contig110881_1_1) or (L_digitata_M_contig121751_1_1) or (L_digitata_M_contig101492_1_1) or (L_digitata_M_contig93925_1_1).
Subsystem: dTDP-N-acetylthomosamine biosynthesis

- dTTP + α-D-glucopyranose 1-phosphate + H+ -> dTDP-α-D-glucose + diphosphate in the cytosol. dTTP:alpha-D-glucose-1-phosphate thymidylyltransferase, encoded by (L_digitata_M_contig111976_1_1 and L_digitata_M_contig142436_1_1) or (L_digitata_M_contig78921_1_1 and L_digitata_M_contig130070_1_1) or (L_digitata_M_contig112998_2_1 and L_digitata_M_contig76014_1_1) or (L_digitata_M_contig129313_1_1).
- dTDP-α-D-glucose -> dTDP-4-dehydro-6-deoxy-α-D-glucopyranose + H2O in the cytosol. dTDPglucose 4,6-hydro-lyase, encoded by (L_digitata_M_contig1602_2_1) or (L_digitata_M_contig1660_6_4) or (L_digitata_M_contig554_3_1) or (L_digitata_M_contig554_3_1 and L_digitata_M_contig61331_1_1) or (L_digitata_M_contig61331_1_1) or (L_digitata_M_contig101492_1_1 and L_digitata_M_contig1602_2_1) or (L_digitata_M_contig82352_3_1) or (L_digitata_M_contig1660_6_4 and L_digitata_M_contig17689_2_1 and L_digitata_M_contig88929_1_1 and L_digitata_M_contig110881_1_1) or (L_digitata_M_contig121751_1_1) or (L_digitata_M_contig101492_1_1) or (L_digitata_M_contig93925_1_1).
Subsystem: dTDP-6-deoxy-alpha-D-allose biosynthesis

- dTTP + α-D-glucopyranose 1-phosphate + H+ -> dTDP-α-D-glucose + diphosphate in the cytosol. dTTP:alpha-D-glucose-1-phosphate thymidylyltransferase, encoded by (L_digitata_M_contig111976_1_1 and L_digitata_M_contig142436_1_1) or (L_digitata_M_contig78921_1_1 and L_digitata_M_contig130070_1_1) or (L_digitata_M_contig112998_2_1 and L_digitata_M_contig76014_1_1) or (L_digitata_M_contig129313_1_1).
- dTDP-α-D-glucose -> dTDP-4-dehydro-6-deoxy-α-D-glucopyranose + H2O in the cytosol. dTDPglucose 4,6-hydro-lyase, encoded by (L_digitata_M_contig1602_2_1) or (L_digitata_M_contig1660_6_4) or (L_digitata_M_contig554_3_1) or (L_digitata_M_contig554_3_1 and L_digitata_M_contig61331_1_1) or (L_digitata_M_contig61331_1_1) or (L_digitata_M_contig101492_1_1 and L_digitata_M_contig1602_2_1) or (L_digitata_M_contig82352_3_1) or (L_digitata_M_contig1660_6_4 and L_digitata_M_contig17689_2_1 and L_digitata_M_contig88929_1_1 and L_digitata_M_contig110881_1_1) or (L_digitata_M_contig121751_1_1) or (L_digitata_M_contig101492_1_1) or (L_digitata_M_contig93925_1_1).
Subsystem: dTDP-L-olivose biosynthesis

- dTTP + α-D-glucopyranose 1-phosphate + H+ -> dTDP-α-D-glucose + diphosphate in the cytosol. dTTP:alpha-D-glucose-1-phosphate thymidylyltransferase, encoded by (L_digitata_M_contig111976_1_1 and L_digitata_M_contig142436_1_1) or (L_digitata_M_contig78921_1_1 and L_digitata_M_contig130070_1_1) or (L_digitata_M_contig112998_2_1 and L_digitata_M_contig76014_1_1) or (L_digitata_M_contig129313_1_1).
- dTDP-α-D-glucose -> dTDP-4-dehydro-6-deoxy-α-D-glucopyranose + H2O in the cytosol. dTDPglucose 4,6-hydro-lyase, encoded by (L_digitata_M_contig1602_2_1) or (L_digitata_M_contig1660_6_4) or (L_digitata_M_contig554_3_1) or (L_digitata_M_contig554_3_1 and L_digitata_M_contig61331_1_1) or (L_digitata_M_contig61331_1_1) or (L_digitata_M_contig101492_1_1 and L_digitata_M_contig1602_2_1) or (L_digitata_M_contig82352_3_1) or (L_digitata_M_contig1660_6_4 and L_digitata_M_contig17689_2_1 and L_digitata_M_contig88929_1_1 and L_digitata_M_contig110881_1_1) or (L_digitata_M_contig121751_1_1) or (L_digitata_M_contig101492_1_1) or (L_digitata_M_contig93925_1_1).
Subsystem: dTDP-D-beta-fucofuranose biosynthesis

- dTTP + α-D-glucopyranose 1-phosphate + H+ -> dTDP-α-D-glucose + diphosphate in the cytosol. dTTP:alpha-D-glucose-1-phosphate thymidylyltransferase, encoded by (L_digitata_M_contig111976_1_1 and L_digitata_M_contig142436_1_1) or (L_digitata_M_contig78921_1_1 and L_digitata_M_contig130070_1_1) or (L_digitata_M_contig112998_2_1 and L_digitata_M_contig76014_1_1) or (L_digitata_M_contig129313_1_1).
- dTDP-α-D-glucose -> dTDP-4-dehydro-6-deoxy-α-D-glucopyranose + H2O in the cytosol. dTDPglucose 4,6-hydro-lyase, encoded by (L_digitata_M_contig1602_2_1) or (L_digitata_M_contig1660_6_4) or (L_digitata_M_contig554_3_1) or (L_digitata_M_contig554_3_1 and L_digitata_M_contig61331_1_1) or (L_digitata_M_contig61331_1_1) or (L_digitata_M_contig101492_1_1 and L_digitata_M_contig1602_2_1) or (L_digitata_M_contig82352_3_1) or (L_digitata_M_contig1660_6_4 and L_digitata_M_contig17689_2_1 and L_digitata_M_contig88929_1_1 and L_digitata_M_contig110881_1_1) or (L_digitata_M_contig121751_1_1) or (L_digitata_M_contig101492_1_1) or (L_digitata_M_contig93925_1_1).
Subsystem: dTDP-L-mycarose biosynthesis

- dTTP + α-D-glucopyranose 1-phosphate + H+ -> dTDP-α-D-glucose + diphosphate in the cytosol. dTTP:alpha-D-glucose-1-phosphate thymidylyltransferase, encoded by (L_digitata_M_contig111976_1_1 and L_digitata_M_contig142436_1_1) or (L_digitata_M_contig78921_1_1 and L_digitata_M_contig130070_1_1) or (L_digitata_M_contig112998_2_1 and L_digitata_M_contig76014_1_1) or (L_digitata_M_contig129313_1_1).
- dTDP-α-D-glucose -> dTDP-4-dehydro-6-deoxy-α-D-glucopyranose + H2O in the cytosol. dTDPglucose 4,6-hydro-lyase, encoded by (L_digitata_M_contig1602_2_1) or (L_digitata_M_contig1660_6_4) or (L_digitata_M_contig554_3_1) or (L_digitata_M_contig554_3_1 and L_digitata_M_contig61331_1_1) or (L_digitata_M_contig61331_1_1) or (L_digitata_M_contig101492_1_1 and L_digitata_M_contig1602_2_1) or (L_digitata_M_contig82352_3_1) or (L_digitata_M_contig1660_6_4 and L_digitata_M_contig17689_2_1 and L_digitata_M_contig88929_1_1 and L_digitata_M_contig110881_1_1) or (L_digitata_M_contig121751_1_1) or (L_digitata_M_contig101492_1_1) or (L_digitata_M_contig93925_1_1).
Subsystem: dTDP-D-ravidosamine and dTDP-4-acetyl-D-ravidosamine biosynthesis

- dTTP + α-D-glucopyranose 1-phosphate + H+ -> dTDP-α-D-glucose + diphosphate in the cytosol. dTTP:alpha-D-glucose-1-phosphate thymidylyltransferase, encoded by (L_digitata_M_contig111976_1_1 and L_digitata_M_contig142436_1_1) or (L_digitata_M_contig78921_1_1 and L_digitata_M_contig130070_1_1) or (L_digitata_M_contig112998_2_1 and L_digitata_M_contig76014_1_1) or (L_digitata_M_contig129313_1_1).
- dTDP-α-D-glucose -> dTDP-4-dehydro-6-deoxy-α-D-glucopyranose + H2O in the cytosol. dTDPglucose 4,6-hydro-lyase, encoded by (L_digitata_M_contig1602_2_1) or (L_digitata_M_contig1660_6_4) or (L_digitata_M_contig554_3_1) or (L_digitata_M_contig554_3_1 and L_digitata_M_contig61331_1_1) or (L_digitata_M_contig61331_1_1) or (L_digitata_M_contig101492_1_1 and L_digitata_M_contig1602_2_1) or (L_digitata_M_contig82352_3_1) or (L_digitata_M_contig1660_6_4 and L_digitata_M_contig17689_2_1 and L_digitata_M_contig88929_1_1 and L_digitata_M_contig110881_1_1) or (L_digitata_M_contig121751_1_1) or (L_digitata_M_contig101492_1_1) or (L_digitata_M_contig93925_1_1).
Subsystem: dTDP-alpha-D-mycaminose biosynthesis

- dTTP + α-D-glucopyranose 1-phosphate + H+ -> dTDP-α-D-glucose + diphosphate in the cytosol. dTTP:alpha-D-glucose-1-phosphate thymidylyltransferase, encoded by (L_digitata_M_contig111976_1_1 and L_digitata_M_contig142436_1_1) or (L_digitata_M_contig78921_1_1 and L_digitata_M_contig130070_1_1) or (L_digitata_M_contig112998_2_1 and L_digitata_M_contig76014_1_1) or (L_digitata_M_contig129313_1_1).
- dTDP-α-D-glucose -> dTDP-4-dehydro-6-deoxy-α-D-glucopyranose + H2O in the cytosol. dTDPglucose 4,6-hydro-lyase, encoded by (L_digitata_M_contig1602_2_1) or (L_digitata_M_contig1660_6_4) or (L_digitata_M_contig554_3_1) or (L_digitata_M_contig554_3_1 and L_digitata_M_contig61331_1_1) or (L_digitata_M_contig61331_1_1) or (L_digitata_M_contig101492_1_1 and L_digitata_M_contig1602_2_1) or (L_digitata_M_contig82352_3_1) or (L_digitata_M_contig1660_6_4 and L_digitata_M_contig17689_2_1 and L_digitata_M_contig88929_1_1 and L_digitata_M_contig110881_1_1) or (L_digitata_M_contig121751_1_1) or (L_digitata_M_contig101492_1_1) or (L_digitata_M_contig93925_1_1).
Subsystem: dTDP-D-forosamine biosynthesis

- dTTP + α-D-glucopyranose 1-phosphate + H+ -> dTDP-α-D-glucose + diphosphate in the cytosol. dTTP:alpha-D-glucose-1-phosphate thymidylyltransferase, encoded by (L_digitata_M_contig111976_1_1 and L_digitata_M_contig142436_1_1) or (L_digitata_M_contig78921_1_1 and L_digitata_M_contig130070_1_1) or (L_digitata_M_contig112998_2_1 and L_digitata_M_contig76014_1_1) or (L_digitata_M_contig129313_1_1).
- dTDP-α-D-glucose -> dTDP-4-dehydro-6-deoxy-α-D-glucopyranose + H2O in the cytosol. dTDPglucose 4,6-hydro-lyase, encoded by (L_digitata_M_contig1602_2_1) or (L_digitata_M_contig1660_6_4) or (L_digitata_M_contig554_3_1) or (L_digitata_M_contig554_3_1 and L_digitata_M_contig61331_1_1) or (L_digitata_M_contig61331_1_1) or (L_digitata_M_contig101492_1_1 and L_digitata_M_contig1602_2_1) or (L_digitata_M_contig82352_3_1) or (L_digitata_M_contig1660_6_4 and L_digitata_M_contig17689_2_1 and L_digitata_M_contig88929_1_1 and L_digitata_M_contig110881_1_1) or (L_digitata_M_contig121751_1_1) or (L_digitata_M_contig101492_1_1) or (L_digitata_M_contig93925_1_1).
Subsystem: dTDP-L-megosamine biosynthesis

- dTTP + α-D-glucopyranose 1-phosphate + H+ -> dTDP-α-D-glucose + diphosphate in the cytosol. dTTP:alpha-D-glucose-1-phosphate thymidylyltransferase, encoded by (L_digitata_M_contig111976_1_1 and L_digitata_M_contig142436_1_1) or (L_digitata_M_contig78921_1_1 and L_digitata_M_contig130070_1_1) or (L_digitata_M_contig112998_2_1 and L_digitata_M_contig76014_1_1) or (L_digitata_M_contig129313_1_1).
- dTDP-α-D-glucose -> dTDP-4-dehydro-6-deoxy-α-D-glucopyranose + H2O in the cytosol. dTDPglucose 4,6-hydro-lyase, encoded by (L_digitata_M_contig1602_2_1) or (L_digitata_M_contig1660_6_4) or (L_digitata_M_contig554_3_1) or (L_digitata_M_contig554_3_1 and L_digitata_M_contig61331_1_1) or (L_digitata_M_contig61331_1_1) or (L_digitata_M_contig101492_1_1 and L_digitata_M_contig1602_2_1) or (L_digitata_M_contig82352_3_1) or (L_digitata_M_contig1660_6_4 and L_digitata_M_contig17689_2_1 and L_digitata_M_contig88929_1_1 and L_digitata_M_contig110881_1_1) or (L_digitata_M_contig121751_1_1) or (L_digitata_M_contig101492_1_1) or (L_digitata_M_contig93925_1_1).
Subsystem: dTDP-D-desosamine biosynthesis

- dTTP + α-D-glucopyranose 1-phosphate + H+ -> dTDP-α-D-glucose + diphosphate in the cytosol. dTTP:alpha-D-glucose-1-phosphate thymidylyltransferase, encoded by (L_digitata_M_contig111976_1_1 and L_digitata_M_contig142436_1_1) or (L_digitata_M_contig78921_1_1 and L_digitata_M_contig130070_1_1) or (L_digitata_M_contig112998_2_1 and L_digitata_M_contig76014_1_1) or (L_digitata_M_contig129313_1_1).
- dTDP-α-D-glucose -> dTDP-4-dehydro-6-deoxy-α-D-glucopyranose + H2O in the cytosol. dTDPglucose 4,6-hydro-lyase, encoded by (L_digitata_M_contig1602_2_1) or (L_digitata_M_contig1660_6_4) or (L_digitata_M_contig554_3_1) or (L_digitata_M_contig554_3_1 and L_digitata_M_contig61331_1_1) or (L_digitata_M_contig61331_1_1) or (L_digitata_M_contig101492_1_1 and L_digitata_M_contig1602_2_1) or (L_digitata_M_contig82352_3_1) or (L_digitata_M_contig1660_6_4 and L_digitata_M_contig17689_2_1 and L_digitata_M_contig88929_1_1 and L_digitata_M_contig110881_1_1) or (L_digitata_M_contig121751_1_1) or (L_digitata_M_contig101492_1_1) or (L_digitata_M_contig93925_1_1).
Subsystem: dTDP-D-olivose, dTDP-D-oliose and dTDP-D-mycarose biosynthesis

- dTTP + α-D-glucopyranose 1-phosphate + H+ -> dTDP-α-D-glucose + diphosphate in the cytosol. dTTP:alpha-D-glucose-1-phosphate thymidylyltransferase, encoded by (L_digitata_M_contig111976_1_1 and L_digitata_M_contig142436_1_1) or (L_digitata_M_contig78921_1_1 and L_digitata_M_contig130070_1_1) or (L_digitata_M_contig112998_2_1 and L_digitata_M_contig76014_1_1) or (L_digitata_M_contig129313_1_1).
- dTDP-α-D-glucose -> dTDP-4-dehydro-6-deoxy-α-D-glucopyranose + H2O in the cytosol. dTDPglucose 4,6-hydro-lyase, encoded by (L_digitata_M_contig1602_2_1) or (L_digitata_M_contig1660_6_4) or (L_digitata_M_contig554_3_1) or (L_digitata_M_contig554_3_1 and L_digitata_M_contig61331_1_1) or (L_digitata_M_contig61331_1_1) or (L_digitata_M_contig101492_1_1 and L_digitata_M_contig1602_2_1) or (L_digitata_M_contig82352_3_1) or (L_digitata_M_contig1660_6_4 and L_digitata_M_contig17689_2_1 and L_digitata_M_contig88929_1_1 and L_digitata_M_contig110881_1_1) or (L_digitata_M_contig121751_1_1) or (L_digitata_M_contig101492_1_1) or (L_digitata_M_contig93925_1_1).
Subsystem: dTDP-beta-L-4-epi-vancosamine biosynthesis

- dTTP + α-D-glucopyranose 1-phosphate + H+ -> dTDP-α-D-glucose + diphosphate in the cytosol. dTTP:alpha-D-glucose-1-phosphate thymidylyltransferase, encoded by (L_digitata_M_contig111976_1_1 and L_digitata_M_contig142436_1_1) or (L_digitata_M_contig78921_1_1 and L_digitata_M_contig130070_1_1) or (L_digitata_M_contig112998_2_1 and L_digitata_M_contig76014_1_1) or (L_digitata_M_contig129313_1_1).
- dTDP-α-D-glucose -> dTDP-4-dehydro-6-deoxy-α-D-glucopyranose + H2O in the cytosol. dTDPglucose 4,6-hydro-lyase, encoded by (L_digitata_M_contig1602_2_1) or (L_digitata_M_contig1660_6_4) or (L_digitata_M_contig554_3_1) or (L_digitata_M_contig554_3_1 and L_digitata_M_contig61331_1_1) or (L_digitata_M_contig61331_1_1) or (L_digitata_M_contig101492_1_1 and L_digitata_M_contig1602_2_1) or (L_digitata_M_contig82352_3_1) or (L_digitata_M_contig1660_6_4 and L_digitata_M_contig17689_2_1 and L_digitata_M_contig88929_1_1 and L_digitata_M_contig110881_1_1) or (L_digitata_M_contig121751_1_1) or (L_digitata_M_contig101492_1_1) or (L_digitata_M_contig93925_1_1).
Subsystem: dTDP-3-acetamido-3,6-dideoxy-alpha-D-glucose biosynthesis

- dTTP + α-D-glucopyranose 1-phosphate + H+ -> dTDP-α-D-glucose + diphosphate in the cytosol. dTTP:alpha-D-glucose-1-phosphate thymidylyltransferase, encoded by (L_digitata_M_contig111976_1_1 and L_digitata_M_contig142436_1_1) or (L_digitata_M_contig78921_1_1 and L_digitata_M_contig130070_1_1) or (L_digitata_M_contig112998_2_1 and L_digitata_M_contig76014_1_1) or (L_digitata_M_contig129313_1_1).
- dTDP-α-D-glucose -> dTDP-4-dehydro-6-deoxy-α-D-glucopyranose + H2O in the cytosol. dTDPglucose 4,6-hydro-lyase, encoded by (L_digitata_M_contig1602_2_1) or (L_digitata_M_contig1660_6_4) or (L_digitata_M_contig554_3_1) or (L_digitata_M_contig554_3_1 and L_digitata_M_contig61331_1_1) or (L_digitata_M_contig61331_1_1) or (L_digitata_M_contig101492_1_1 and L_digitata_M_contig1602_2_1) or (L_digitata_M_contig82352_3_1) or (L_digitata_M_contig1660_6_4 and L_digitata_M_contig17689_2_1 and L_digitata_M_contig88929_1_1 and L_digitata_M_contig110881_1_1) or (L_digitata_M_contig121751_1_1) or (L_digitata_M_contig101492_1_1) or (L_digitata_M_contig93925_1_1).
Subsystem: dTDP-beta-L-digitoxose biosynthesis

- dTTP + α-D-glucopyranose 1-phosphate + H+ -> dTDP-α-D-glucose + diphosphate in the cytosol. dTTP:alpha-D-glucose-1-phosphate thymidylyltransferase, encoded by (L_digitata_M_contig111976_1_1 and L_digitata_M_contig142436_1_1) or (L_digitata_M_contig78921_1_1 and L_digitata_M_contig130070_1_1) or (L_digitata_M_contig112998_2_1 and L_digitata_M_contig76014_1_1) or (L_digitata_M_contig129313_1_1).
- dTDP-α-D-glucose -> dTDP-4-dehydro-6-deoxy-α-D-glucopyranose + H2O in the cytosol. dTDPglucose 4,6-hydro-lyase, encoded by (L_digitata_M_contig1602_2_1) or (L_digitata_M_contig1660_6_4) or (L_digitata_M_contig554_3_1) or (L_digitata_M_contig554_3_1 and L_digitata_M_contig61331_1_1) or (L_digitata_M_contig61331_1_1) or (L_digitata_M_contig101492_1_1 and L_digitata_M_contig1602_2_1) or (L_digitata_M_contig82352_3_1) or (L_digitata_M_contig1660_6_4 and L_digitata_M_contig17689_2_1 and L_digitata_M_contig88929_1_1 and L_digitata_M_contig110881_1_1) or (L_digitata_M_contig121751_1_1) or (L_digitata_M_contig101492_1_1) or (L_digitata_M_contig93925_1_1).
Subsystem: dTDP-N-acetylviosamine biosynthesis

- dTTP + α-D-glucopyranose 1-phosphate + H+ -> dTDP-α-D-glucose + diphosphate in the cytosol. dTTP:alpha-D-glucose-1-phosphate thymidylyltransferase, encoded by (L_digitata_M_contig111976_1_1 and L_digitata_M_contig142436_1_1) or (L_digitata_M_contig78921_1_1 and L_digitata_M_contig130070_1_1) or (L_digitata_M_contig112998_2_1 and L_digitata_M_contig76014_1_1) or (L_digitata_M_contig129313_1_1).
- dTDP-α-D-glucose -> dTDP-4-dehydro-6-deoxy-α-D-glucopyranose + H2O in the cytosol. dTDPglucose 4,6-hydro-lyase, encoded by (L_digitata_M_contig1602_2_1) or (L_digitata_M_contig1660_6_4) or (L_digitata_M_contig554_3_1) or (L_digitata_M_contig554_3_1 and L_digitata_M_contig61331_1_1) or (L_digitata_M_contig61331_1_1) or (L_digitata_M_contig101492_1_1 and L_digitata_M_contig1602_2_1) or (L_digitata_M_contig82352_3_1) or (L_digitata_M_contig1660_6_4 and L_digitata_M_contig17689_2_1 and L_digitata_M_contig88929_1_1 and L_digitata_M_contig110881_1_1) or (L_digitata_M_contig121751_1_1) or (L_digitata_M_contig101492_1_1) or (L_digitata_M_contig93925_1_1).
Subsystem: dTDP-3-acetamido-alpha-D-fucose biosynthesis

- dUTP + H2O -> H+ + dUMP + diphosphate in the cytosol. nucleotide diphosphatase, encoded by (L_digitata_M_contig29875_1_1) or (L_digitata_M_contig28095_1_1) or (L_digitata_M_contig3498_1_1) or (L_digitata_M_contig5137_1_1) or (L_digitata_M_contig33664_1_1) or (L_digitata_M_contig10974_4_1) or (L_digitata_M_contig17432_2_1) or (L_digitata_M_contig4605_3_1) or (L_digitata_M_contig6395_6_1) or (L_digitata_M_contig31923_1_1) or (L_digitata_M_contig57164_1_1) or (L_digitata_M_contig8157_2_2) or (L_digitata_M_contig48485_1_1) or (L_digitata_M_contig101994_1_1 and L_digitata_M_contig120599_2_1) or (L_digitata_M_contig8662_1_1 and L_digitata_M_contig13065_1_1 and L_digitata_M_contig65859_1_1 and L_digitata_M_contig8662_3_1) or (L_digitata_M_contig31923_1_1 and L_digitata_M_contig38480_1_1) or (L_digitata_M_contig24283_1_1) or (L_digitata_M_contig8662_1_1 and L_digitata_M_contig65859_1_1) or (L_digitata_M_contig38480_1_1) or (L_digitata_M_contig13065_1_1) or (L_digitata_M_contig104839_2_1) or (L_digitata_M_contig10913_2_1) or (L_digitata_M_contig112073_1_1) or (L_digitata_M_contig121670_1_1 and L_digitata_M_contig104239_1_1) or (L_digitata_M_contig43787_1_1) or (L_digitata_M_contig24283_1_1 and L_digitata_M_contig18805_1_1) or (L_digitata_M_contig57164_1_1 and L_digitata_M_contig10974_4_1) or (L_digitata_M_contig2936_1_1) or (L_digitata_M_contig10913_2_1 and L_digitata_M_contig11256_1_2) or (L_digitata_M_contig65859_1_1) or (L_digitata_M_contig11256_1_2) or (L_digitata_M_contig8662_3_1) or (L_digitata_M_contig8662_1_1) or (L_digitata_M_contig4250_1_1 and L_digitata_M_contig13044_1_1) or (L_digitata_M_contig104239_1_1) or (L_digitata_M_contig8157_2_2 and L_digitata_M_contig118811_2_1 and L_digitata_M_contig151728_1_1) or (L_digitata_M_contig36864_1_1) or (L_digitata_M_contig121670_1_1) or (L_digitata_M_contig4539_1_1) or (L_digitata_M_contig5137_4_1) or (L_digitata_M_contig125867_2_1).
Subsystem: pyrimidine deoxyribonucleotides dephosphorylation

- a (3Z)-alk-3-enoyl-CoA <-> a (2E)-2-enoyl-CoA in the cytosol. Acetylene-allene isomerase, encoded by (L_digitata_M_contig96989_2_1) or (L_digitata_M_contig108895_1_1 and L_digitata_M_contig21193_1_2) or (L_digitata_M_contig24170_4_1) or (L_digitata_M_contig21193_1_2) or (L_digitata_M_contig108895_1_1) or (L_digitata_M_contig3245_1_1) or (L_digitata_M_contig70377_1_1 and L_digitata_M_contig21824_1_1) or (L_digitata_M_contig110448_1_1) or (L_digitata_M_contig99534_1_1) or (L_digitata_M_contig70377_1_1 and L_digitata_M_contig21824_1_1 and L_digitata_M_contig136765_1_1 and L_digitata_M_contig3245_1_1 and L_digitata_M_contig56256_1_1).
Subsystem: fatty acid beta-oxidation III (unsaturated, odd number)

- a (2E)-2-enoyl-CoA + H2O -> a 2,3,4-saturated (3S)-3-hydroxyacyl-CoA in the cytosol. (3S)-3-hydroxyacyl-CoA hydro-lyase, encoded by (L_digitata_M_contig142936_1_1 and L_digitata_M_contig68402_1_1 and L_digitata_M_contig141759_1_1) or (L_digitata_M_contig3743_2_1) or (L_digitata_M_contig24170_4_1) or (L_digitata_M_contig42538_1_1 and L_digitata_M_contig68791_1_1 and L_digitata_M_contig76223_1_1 and L_digitata_M_contig68954_2_1) or (L_digitata_M_contig3216_8_1) or (L_digitata_M_contig122043_1_1 and L_digitata_M_contig3216_8_1 and L_digitata_M_contig114451_1_1 and L_digitata_M_contig105625_1_1 and L_digitata_M_contig7837_1_1 and L_digitata_M_contig72011_1_1) or (L_digitata_M_contig122043_1_1 and L_digitata_M_contig3216_8_1 and L_digitata_M_contig114451_1_1 and L_digitata_M_contig105625_1_1 and L_digitata_M_contig7837_1_1) or (L_digitata_M_contig68954_2_1) or (L_digitata_M_contig103382_1_1 and L_digitata_M_contig90675_1_1) or (L_digitata_M_contig22025_2_1 and L_digitata_M_contig123222_1_1 and L_digitata_M_contig122854_1_1 and L_digitata_M_contig30249_2_1 and L_digitata_M_contig115545_1_1 and L_digitata_M_contig137353_1_1 and L_digitata_M_contig96531_1_1) or (L_digitata_M_contig136550_1_1) or (L_digitata_M_contig10448_3_1) or (L_digitata_M_contig56256_1_1 and L_digitata_M_contig136765_1_1) or (L_digitata_M_contig56256_1_1) or (L_digitata_M_contig101374_1_1 and L_digitata_M_contig145217_1_1) or (L_digitata_M_contig125116_2_1) or (L_digitata_M_contig72011_1_1) or (L_digitata_M_contig86426_1_1 and L_digitata_M_contig84341_1_1) or (L_digitata_M_contig3245_1_1) or (L_digitata_M_contig18250_1_1) or (L_digitata_M_contig28007_1_1) or (L_digitata_M_contig70377_1_1 and L_digitata_M_contig21824_1_1) or (L_digitata_M_contig122854_1_1) or (L_digitata_M_contig131191_1_1) or (L_digitata_M_contig110448_1_1) or (L_digitata_M_contig93159_1_1 and L_digitata_M_contig137155_1_1) or (L_digitata_M_contig99534_1_1) or (L_digitata_M_contig111310_2_1 and L_digitata_M_contig45298_2_1 and L_digitata_M_contig145626_1_1) or (L_digitata_M_contig58775_2_1) or (L_digitata_M_contig100502_1_1) or (L_digitata_M_contig41699_2_1 and L_digitata_M_contig106400_2_1) or (L_digitata_M_contig72731_2_1 and L_digitata_M_contig148759_1_1 and L_digitata_M_contig85503_1_1) or (L_digitata_M_contig105625_1_1 and L_digitata_M_contig122043_1_1 and L_digitata_M_contig114451_1_1) or (L_digitata_M_contig42538_1_1) or (L_digitata_M_contig119586_1_1 and L_digitata_M_contig121635_1_1 and L_digitata_M_contig148538_1_1 and L_digitata_M_contig75234_1_1) or (L_digitata_M_contig70377_1_1 and L_digitata_M_contig21824_1_1 and L_digitata_M_contig136765_1_1 and L_digitata_M_contig3245_1_1 and L_digitata_M_contig56256_1_1) or (L_digitata_M_contig116715_1_1) or (L_digitata_M_contig122780_1_1) or (L_digitata_M_contig72879_2_1) or (L_digitata_M_contig153714_1_1) or (L_digitata_M_contig61117_2_1) or (L_digitata_M_contig100610_1_1).
- a 2,3,4-saturated (3R)-3-hydroxyacyl-CoA <-> a 2,3,4-saturated (3S)-3-hydroxyacyl-CoA in the cytosol. 3-hydroxybutyryl-CoA epimerase, encoded by (L_digitata_M_contig110448_1_1) or (L_digitata_M_contig131191_1_1) or (L_digitata_M_contig111310_2_1 and L_digitata_M_contig45298_2_1 and L_digitata_M_contig145626_1_1) or (L_digitata_M_contig99534_1_1) or (L_digitata_M_contig114451_1_1) or (L_digitata_M_contig105625_1_1) or (L_digitata_M_contig122043_1_1).
Subsystem: unsaturated, even numbered fatty acid beta-oxidation

- an apo-[EntB aryl-carrier protein] + CoA -> a holo-[EntB aryl-carrier protein] + adenosine 3',5'-bisphosphate + H+ in the cytosol. holo-[acyl-carrier-protein] synthase, encoded by (L_digitata_M_contig15081_1_2) or (L_digitata_M_contig7341_2_2) or (L_digitata_M_contig11305_2_1) or (L_digitata_M_contig97968_1_1) or (L_digitata_M_contig84008_2_1) or (L_digitata_M_contig144409_1_1).
- an apo-[EntF L-seryl-carrier protein] + CoA -> a holo-[EntF L-seryl-carrier protein] + adenosine 3',5'-bisphosphate + H+ in the cytosol. holo-[acyl-carrier-protein] synthase, encoded by (L_digitata_M_contig11305_2_1) or (L_digitata_M_contig15081_1_2) or (L_digitata_M_contig7341_2_2) or (L_digitata_M_contig97968_1_1) or (L_digitata_M_contig84008_2_1) or (L_digitata_M_contig144409_1_1).
Subsystem: enterobactin biosynthesis

- D-threitol + NAD+ <-> D-erythrulose + NADH + H+ in the cytosol. D-threitol:NADP+ oxidoreductase, encoded by L_digitata_M_contig18552_1_1.
Subsystem: D-threitol degradation

- 17β-estradiol + NADP+ <-> estrone + NADPH + H+ in the cytosol. Estradiol-17beta:NAD+ 17-oxidoreductase, encoded by (L_digitata_M_contig2174_1_1) or (L_digitata_M_contig26568_1_1) or (L_digitata_M_contig142025_1_1) or (L_digitata_M_contig9129_1_1) or (L_digitata_M_contig31575_1_1 and L_digitata_M_contig9129_1_1) or (L_digitata_M_contig31575_1_1) or (L_digitata_M_contig60163_1_1 and L_digitata_M_contig10643_1_1 and L_digitata_M_contig53908_1_1 and L_digitata_M_contig3104_1_1 and L_digitata_M_contig26237_1_1 and L_digitata_M_contig4478_3_1 and L_digitata_M_contig721_1_1 and L_digitata_M_contig11494_1_1 and L_digitata_M_contig3104_2_1 and L_digitata_M_contig10643_2_1 and L_digitata_M_contig26568_1_1 and L_digitata_M_contig84421_1_1) or (L_digitata_M_contig26237_1_1) or (L_digitata_M_contig53908_1_1 and L_digitata_M_contig10643_1_1 and L_digitata_M_contig3104_1_1 and L_digitata_M_contig11494_1_1 and L_digitata_M_contig84421_1_1) or (L_digitata_M_contig106935_2_1 and L_digitata_M_contig76290_1_1) or (L_digitata_M_contig5878_2_1) or (L_digitata_M_contig52129_1_1).
Subsystem: estradiol biosynthesis I (via estrone)

- ethanolamine + ATP -> H+ + O-phosphoethanolamine + ADP in the cytosol. ATP:ethanolamine O-phosphotransferase, encoded by (L_digitata_M_contig37485_1_1) or (L_digitata_M_contig7972_1_4) or (L_digitata_M_contig11780_1_1) or (L_digitata_M_contig7619_2_1) or (L_digitata_M_contig26120_2_1 and L_digitata_M_contig8435_4_1) or (L_digitata_M_contig2046_2_1) or (L_digitata_M_contig115235_1_1 and L_digitata_M_contig7619_2_1) or (L_digitata_M_contig891_3_1 and L_digitata_M_contig21500_1_1 and L_digitata_M_contig4098_1_1 and L_digitata_M_contig60397_1_1) or (L_digitata_M_contig891_3_1).
- phosphocholine + H2O -> choline + phosphate in the cytosol. Phosphocholine phosphohydrolase, encoded by (L_digitata_M_contig3846_1_1) or (L_digitata_M_contig50752_1_1).
Subsystem: choline biosynthesis I

- long chain polyphosphate + H2O -> long chain polyphosphate + phosphate in the cytosol. Polyphosphate phosphohydrolase, encoded by (L_digitata_M_contig92559_1_1) or (L_digitata_M_contig83138_1_1) or (L_digitata_M_contig73538_1_1) or (L_digitata_M_contig36533_1_1) or (L_digitata_M_contig123862_1_1).
- ATP + long chain polyphosphate <-> ADP + long chain polyphosphate in the cytosol. polyphosphate kinase, encoded by (L_digitata_M_contig3368_3_2) or (L_digitata_M_contig16192_2_1) or (L_digitata_M_contig146202_1_1) or (L_digitata_M_contig77499_1_1 and L_digitata_M_contig36533_2_1) or (L_digitata_M_contig69127_1_1 and L_digitata_M_contig130656_1_1) or (L_digitata_M_contig77499_1_1) or (L_digitata_M_contig89132_7_1 and L_digitata_M_contig136276_1_1) or (L_digitata_M_contig31349_1_1) or (L_digitata_M_contig137830_1_1) or (L_digitata_M_contig63723_3_1) or (L_digitata_M_contig114823_1_1) or (L_digitata_M_contig123862_2_1) or (L_digitata_M_contig19631_1_1).
Subsystem: polyphosphate metabolism

- ATP + riboflavin -> FMN + ADP + H+ in the cytosol. ATP:riboflavin 5'-phosphotransferase, encoded by (L_digitata_M_contig12688_2_1) or (L_digitata_M_contig21133_1_1) or (L_digitata_M_contig72158_1_1) or (L_digitata_M_contig106775_1_1) or (L_digitata_M_contig139058_2_1) or (L_digitata_M_contig131089_2_1) or (L_digitata_M_contig101285_1_1).
- FMN + ATP + H+ <-> FAD + diphosphate in the cytosol. ATP:FMN adenylyltransferase, encoded by (L_digitata_M_contig19147_1_1) or (L_digitata_M_contig72158_1_1) or (L_digitata_M_contig21133_1_1) or (L_digitata_M_contig19093_1_1 and L_digitata_M_contig33112_3_1) or (L_digitata_M_contig33112_3_1) or (L_digitata_M_contig19093_1_1) or (L_digitata_M_contig106775_1_1) or (L_digitata_M_contig12688_2_1) or (L_digitata_M_contig46259_1_1) or (L_digitata_M_contig139058_2_1) or (L_digitata_M_contig131089_2_1) or (L_digitata_M_contig101285_1_1).
Subsystem: flavin biosynthesis IV (mammalian)

- (2E,6E)-farnesyl diphosphate + 3-methylbut-3-en-1-yl diphosphate -> geranylgeranyl diphosphate + diphosphate in the cytosol. farnesyltranstransferase, encoded by (L_digitata_M_contig5704_2_1) or (L_digitata_M_contig16494_1_1) or (L_digitata_M_contig1825_1_1) or (L_digitata_M_contig119588_1_1 and L_digitata_M_contig113169_1_1 and L_digitata_M_contig132528_1_1 and L_digitata_M_contig143210_1_1 and L_digitata_M_contig32_10_1) or (L_digitata_M_contig442_1_1 and L_digitata_M_contig24487_3_2) or (L_digitata_M_contig46856_1_1 and L_digitata_M_contig111619_2_1 and L_digitata_M_contig35488_1_1 and L_digitata_M_contig72582_1_1 and L_digitata_M_contig121099_1_1 and L_digitata_M_contig22337_1_1) or (L_digitata_M_contig32_10_1) or (L_digitata_M_contig148841_1_1 and L_digitata_M_contig16494_1_1 and L_digitata_M_contig83694_2_1 and L_digitata_M_contig99766_2_1 and L_digitata_M_contig126740_1_1) or (L_digitata_M_contig24487_3_2) or (L_digitata_M_contig4258_4_2) or (L_digitata_M_contig143210_1_1 and L_digitata_M_contig119588_1_1 and L_digitata_M_contig113169_1_1 and L_digitata_M_contig132528_1_1) or (L_digitata_M_contig126740_1_1 and L_digitata_M_contig83694_2_1) or (L_digitata_M_contig126740_1_1 and L_digitata_M_contig148841_1_1 and L_digitata_M_contig83694_2_1) or (L_digitata_M_contig113169_1_1) or (L_digitata_M_contig126740_1_1 and L_digitata_M_contig148841_1_1 and L_digitata_M_contig99766_2_1 and L_digitata_M_contig83694_2_1) or (L_digitata_M_contig22337_1_1).
Subsystem: ophiobolin F biosynthesis